Aminoacyl-tRNA biosynthesis - Actinomyces graevenitzii
KEGG pathway agh00970
Organism: Actinomyces graevenitzii (Prokaryotes > Bacteria > Actinomycetota > Actinomyces)
The steps and any description are KEGG's general ones. This genome's genes are matched to them by orthology.
Class: Genetic Information Processing > Translation

Reactions:
  L-Tyrosine => L-Tyrosyl-tRNA(Tyr). ATP + L-Tyrosine + tRNA(Tyr) <=> AMP + Diphosphate + L-Tyrosyl-tRNA(Tyr) (R02918, EC 6.1.1.1). Catalysed by tyrosyl-tRNA synthetase: tyrS (M3I41_06610).
  L-Alanine => L-Alanyl-tRNA. ATP + L-Alanine + tRNA(Ala) <=> AMP + Diphosphate + L-Alanyl-tRNA (R03038, EC 6.1.1.7). Catalysed by alanyl-tRNA synthetase: alaS (M3I41_04310).
  L-Arginine => L-Arginyl-tRNA(Arg). ATP + L-Arginine + tRNA(Arg) <=> AMP + Diphosphate + L-Arginyl-tRNA(Arg) (R03646, EC 6.1.1.19). Catalysed by arginyl-tRNA synthetase: argS (M3I41_02970).
  L-Asparaginyl-tRNA(Asn) => L-Aspartyl-tRNA(Asn). L-Asparaginyl-tRNA(Asn) + L-Glutamate + Orthophosphate + ADP <=> L-Aspartyl-tRNA(Asn) + L-Glutamine + ATP + H2O (R04212, EC 6.3.5.6). Catalysed by aspartyl-tRNA(Asn)/glutamyl-tRNA(Gln) amidotransferase subunit A: gatA (M3I41_06700); aspartyl-tRNA(Asn)/glutamyl-tRNA(Gln) amidotransferase subunit B: gatB (M3I41_06695); aspartyl-tRNA(Asn)/glutamyl-tRNA(Gln) amidotransferase subunit C: gatC (M3I41_06705).
  L-Cysteine => L-Cysteinyl-tRNA(Cys). ATP + L-Cysteine + tRNA(Cys) <=> AMP + Diphosphate + L-Cysteinyl-tRNA(Cys) (R03650, EC 6.1.1.16). Catalysed by cysteinyl-tRNA synthetase: cysS (M3I41_08815).
  Glutaminyl-tRNA => L-Glutamyl-tRNA(Gln). Glutaminyl-tRNA + L-Glutamate + Orthophosphate + ADP <=> L-Glutamyl-tRNA(Gln) + L-Glutamine + ATP + H2O (R03905, EC 6.3.5.7). Catalysed by aspartyl-tRNA(Asn)/glutamyl-tRNA(Gln) amidotransferase subunit A: gatA; aspartyl-tRNA(Asn)/glutamyl-tRNA(Gln) amidotransferase subunit B: gatB; aspartyl-tRNA(Asn)/glutamyl-tRNA(Gln) amidotransferase subunit C: gatC.
  Glycine => Glycyl-tRNA(Gly). ATP + Glycine + tRNA(Gly) <=> AMP + Diphosphate + Glycyl-tRNA(Gly) (R03654, EC 6.1.1.14). Catalysed by glycyl-tRNA synthetase: M3I41_05825.
  L-Histidine => L-Histidyl-tRNA(His). ATP + L-Histidine + tRNA(His) <=> AMP + Diphosphate + L-Histidyl-tRNA(His) (R03655, EC 6.1.1.21). Catalysed by histidyl-tRNA synthetase: hisS (M3I41_04250).
  L-Leucine => L-Leucyl-tRNA. ATP + L-Leucine + tRNA(Leu) <=> AMP + Diphosphate + L-Leucyl-tRNA (R03657, EC 6.1.1.4). Catalysed by leucyl-tRNA synthetase: M3I41_05805.
  L-Lysine => L-Lysyl-tRNA. ATP + L-Lysine + tRNA(Lys) <=> AMP + Diphosphate + L-Lysyl-tRNA (R03658, EC 6.1.1.6). Catalysed by lysyl-tRNA synthetase, class II: lysX (M3I41_06000), lysS (M3I41_07720).
  L-Methionine => L-Methionyl-tRNA. ATP + L-Methionine + tRNA(Met) <=> AMP + Diphosphate + L-Methionyl-tRNA (R03659, EC 6.1.1.10). Catalysed by methionyl-tRNA synthetase: metG (M3I41_08305).
  L-Methionyl-tRNA + 10-Formyltetrahydrofolate <=> Tetrahydrofolate + N-Formylmethionyl-tRNA (R03940, EC 2.1.2.9). Catalysed by methionyl-tRNA formyltransferase: fmt (M3I41_04405).
  L-Phenylalanine => L-Phenylalanyl-tRNA(Phe). ATP + L-Phenylalanine + tRNA(Phe) <=> AMP + Diphosphate + L-Phenylalanyl-tRNA(Phe) (R03660, EC 6.1.1.20). Catalysed by phenylalanyl-tRNA synthetase alpha chain: pheS (M3I41_06625); phenylalanyl-tRNA synthetase beta chain: pheT (M3I41_06620).
  L-Proline => L-Prolyl-tRNA(Pro). ATP + L-Proline + tRNA(Pro) <=> AMP + Diphosphate + L-Prolyl-tRNA(Pro) (R03661, EC 6.1.1.15). Catalysed by prolyl-tRNA synthetase: M3I41_05575.
  L-Serine => L-Seryl-tRNA(Ser). ATP + L-Serine + tRNA(Ser) <=> AMP + Diphosphate + L-Seryl-tRNA(Ser) (R03662, EC 6.1.1.11). Catalysed by seryl-tRNA synthetase: serS (M3I41_00390).
  L-Threonine => L-Threonyl-tRNA(Thr). ATP + L-Threonine + tRNA(Thr) <=> AMP + Diphosphate + L-Threonyl-tRNA(Thr) (R03663, EC 6.1.1.3). Catalysed by threonyl-tRNA synthetase: thrS (M3I41_04150).
  L-Tryptophan => L-Tryptophanyl-tRNA(Trp). ATP + L-Tryptophan + tRNA(Trp) <=> AMP + Diphosphate + L-Tryptophanyl-tRNA(Trp) (R03664, EC 6.1.1.2). Catalysed by tryptophanyl-tRNA synthetase: trpS (M3I41_06370).
  L-Valine => L-Valyl-tRNA(Val). ATP + L-Valine + tRNA(Val) <=> AMP + Diphosphate + L-Valyl-tRNA(Val) (R03665, EC 6.1.1.9). Catalysed by valyl-tRNA synthetase: valS (M3I41_03515).
  L-Aspartate => L-Aspartyl-tRNA(Asp). tRNA(Asp) + L-Aspartate + ATP <=> L-Aspartyl-tRNA(Asp) + Diphosphate + AMP (R05577, EC 6.1.1.12). Catalysed by aspartyl-tRNA synthetase: aspS (M3I41_04285).
  L-Glutamate => L-Glutamyl-tRNA(Glu). tRNA(Glu) + L-Glutamate + ATP <=> L-Glutamyl-tRNA(Glu) + Diphosphate + AMP (R05578, EC 6.1.1.17). Catalysed by glutamyl-tRNA synthetase: gltX (M3I41_06025).
  L-Serine => L-Seryl-tRNA(Sec). ATP + L-Serine + tRNA(Sec) <=> AMP + Diphosphate + L-Seryl-tRNA(Sec) (R08218, EC 6.1.1.11). Catalysed by seryl-tRNA synthetase: serS.

Other genes on the map:
  M3I41_08550: tRNA-Ala [K14218]
  M3I41_00045: tRNA-Ala [K14218]
  M3I41_03270: tRNA-Ala [K14218]
  M3I41_03275: tRNA-Ala [K14218]
  M3I41_02950: tRNA-Arg [K14219]
  M3I41_00340: tRNA-Arg [K14219]
  M3I41_08665: tRNA-Arg [K14219]
  M3I41_06285: tRNA-Arg [K14219]
  M3I41_06430: tRNA-Asn [K14220]
  M3I41_01275: tRNA-Asp [K14221]
  M3I41_04130: tRNA-Cys [K14222]
  M3I41_06020: tRNA-Gln [K14223]
  M3I41_08225: tRNA-Gln [K14223]
  M3I41_01270: tRNA-Glu [K14224]
  M3I41_06010: tRNA-Glu [K14224]
  M3I41_06015: tRNA-Glu [K14224]
  M3I41_00955: tRNA-Gly [K14225]
  M3I41_04125: tRNA-Gly [K14225]
  M3I41_04740: tRNA-Gly [K14225]
  M3I41_03415: tRNA-Gly [K14225]
  M3I41_06290: tRNA-His [K14226]
  M3I41_00040: tRNA-Ile [K14227]
  M3I41_00130: tRNA-Leu [K14228]
  M3I41_04885: tRNA-Leu [K14228]
  M3I41_06090: tRNA-Leu [K14228]
  M3I41_06070: tRNA-Lys [K14229]
  M3I41_01365: tRNA-Lys [K14229]
  M3I41_06075: tRNA-Lys [K14229]
  M3I41_02220: tRNA-Met [K14230]
  M3I41_03285: tRNA-Met [K14230]
  M3I41_01280: tRNA-Phe [K14231]
  M3I41_03420: tRNA-Pro [K14232]
  M3I41_00530: tRNA-Pro [K14232]
  M3I41_04665: tRNA-Pro [K14232]
  M3I41_08845: tRNA-Ser [K14233]
  M3I41_08380: tRNA-Thr [K14234]
  M3I41_02215: tRNA-Thr [K14234]
  M3I41_02255: tRNA-Trp [K14235]
  M3I41_04135: tRNA-Val [K14237]
  M3I41_04735: tRNA-Val [K14237]
  M3I41_04120: tRNA-Val [K14237]
